Organism: Sus scrofa

Ligands in cell-cell communication lists:
- NXNL1: listed by ConnectomeDB2025; inferred from the human pair; PMID 25957687
- PPIA (Peptidyl-prolyl cis-trans isomerase A): listed by ConnectomeDB2025; inferred from the human pair; PMID 22631225
- S100A9: listed by ConnectomeDB2025; inferred from the human pair; PMID 27388991

Receptor: BSG